Organism: Conexibacter woesei DSM 14684. Proteins placed by automatic annotation (unreviewed entries).

Sub-pathway: L-glutamate from L-proline
Step 1 of 2: proline dehydrogenase (EC 1.5.5.2). Genes: Cwoe_0662 (D3F9D0)
  L-proline + a quinone = (S)-1-pyrroline-5-carboxylate + a quinol + H(+) [RHEA:23784]

Pathway: L-proline degradation into L-glutamate (amino-acid degradation) in Conexibacter woesei DSM 14684.
